One subsystem of EMBL GEMs Borrelia coriaceae Co53, a genome-scale metabolic model of Borrelia coriaceae Co53: 16 reactions and 11 genes.
The model file names no subsystems; reactions are grouped by the subsystem or pathway that their identifiers have in BiGG, VMH, KEGG or MetaCyc, so a group may be only a fragment of its pathway.

reaction | equation | compartment | EC | gene rule | PMID
Enolase | D-Glycerate 2-phosphate <=> H2O + Phosphoenolpyruvate | cytosol | 4.2.1.11 | WP_025407986.1 | -
Pyruvate kinase | ADP + H+ + Phosphoenolpyruvate => ATP + Pyruvate | cytosol | 2.7.1.40 | WP_025407996.1 | -
L-lactate dehydrogenase | L-Lactate + Nicotinamide adenine dinucleotide <=> H+ + Nicotinamide adenine dinucleotide - reduced + Pyruvate | cytosol | 1.1.1.27 | WP_025407770.1 | -
Glucose 6 phosphate isomerase | Beta D glucose 6 phosphate <=> D-Fructose 6-phosphate | cytosol | 5.3.1.9 | WP_025408306.1 | -
Phosphofructokinase (ppi-dependent | D-Fructose 6-phosphate + Diphosphate => D-Fructose 1,6-bisphosphate + H+ + Phosphate | cytosol | 2.7.1.90 | WP_025407711.1 | -
Fructose-bisphosphate aldolase | D-Fructose 1,6-bisphosphate <=> Dihydroxyacetone phosphate + Glyceraldehyde 3-phosphate | cytosol | 4.1.2.13 | WP_025408074.1 | -
Triose-phosphate isomerase | Dihydroxyacetone phosphate <=> Glyceraldehyde 3-phosphate | cytosol | 5.3.1.1 | WP_025407739.1 or WP_025407740.1 | -
Glyceraldehyde-3-phosphate dehydrogenase | Glyceraldehyde 3-phosphate + Nicotinamide adenine dinucleotide + Phosphate <=> 3-Phospho-D-glyceroyl phosphate + H+ + Nicotinamide adenine dinucleotide - reduced | cytosol | 1.2.1.59 | WP_025407741.1 | -
Glyceraldehyde-3-phosphate dehydrogenase (NAD(P)+) (phosphorylating) | 3-Phospho-D-glyceroyl phosphate + H+ + Nicotinamide adenine dinucleotide phosphate - reduced => Glyceraldehyde 3-phosphate + Nicotinamide adenine dinucleotide phosphate + Phosphate | cytosol | 1.2.1.59 | WP_025407741.1 | -
Phosphoglycerate kinase | 3-Phospho-D-glycerate + ATP <=> 3-Phospho-D-glyceroyl phosphate + ADP | cytosol | 2.7.2.3 | WP_025407740.1 | -
Glucose-6-phosphate isomerase | D-Glucose 6-phosphate <=> D-Fructose 6-phosphate | cytosol | 5.3.1.9 | WP_025408306.1 | -
Hexokinase (D-glucose:ATP) | ATP + D-Glucose => ADP + D-Glucose 6-phosphate + H+ | cytosol | 2.7.1.2 | - | -
Phosphoglycerate mutase | D-Glycerate 2-phosphate <=> 3-Phospho-D-glycerate | cytosol | 5.4.2.12 | WP_025408242.1 | -
Glycogen phosphorylase | Glycogen + Phosphate => D-Glucose 1-phosphate | cytosol | - | - | -
Glucose-1-phosphate adenylyltransferase | ATP + D-Glucose 1-phosphate + H+ => ADPglucose + Diphosphate | cytosol | 2.7.7.27 | WP_025407875.1 | -
Glycogen synthase (ADPGlc) | ADPglucose => ADP + Glycogen + H+ | cytosol | 2.4.1.21 | - | -

Subsystem: Glycolysis / Gluconeogenesis